Pathway: Sphingolipid signaling pathway - Ovis canadensis (bighorn sheep)
KEGG pathway ocan04071
Organism: Ovis canadensis (bighorn sheep) (Eukaryotes > Animals > Mammals > Artiodactyla)
Derived from the reference map by orthology, which does not show that the pathway is active here.
Only part of this genome's gene assignments is listed here.
Class: Environmental Information Processing > Signal transduction

Interactions and regulation (reference wiring, genes placed by orthology):
* TNF activates TNFRSF1A.
* TNFRSF1A activates TRADD.
* TRADD activates TRAF2.
* TRAF2 indirectly activates SPHK1/SPHK2.
* Peroxynitrite indirectly activates SMPD1.
* Adenosine activates ADORA1/BDKRB2/OPRD1.
* ADORA1/BDKRB2/OPRD1 activates GNAI2/GNAI3/GNAI1.
* GNAI2/GNAI3/GNAI1 activates PLCB1 group (PLCB1, PLCB4, PLCB3, PLCB2).
* PLCB1 group indirectly activates PRKCE.
* PRKCE activates SPHK1/SPHK2.
* FCER1A binds FYN.
* FYN activates GAB2.
* GAB2 activates PIK3CD group (PIK3CD, PIK3CA, PIK3CB, PIK3R1, PIK3R2, PIK3R3).
* PIK3CD group activates Phosphatidylinositol-3,4,5-trisphosphate.
* Phosphatidylinositol-3,4,5-trisphosphate activates PLD2/PLD1.
* PLD2/PLD1 activates SPHK1/SPHK2.
* N-Acylsphingosine activates MAP3K5 and PPP2CB group (PPP2CB, PPP2CA, PPP2R1A, PPP2R1B, PPP2R2A, PPP2R2B, PPP2R2C, PPP2R3C, PPP2R3A, PPP2R5A, PPP2R5C, PPP2R5D, PPP2R5B, PPP2R5E, 138431522 [PPP2R3], 138930118 [PPP2R3]).
* MAP3K5 activates MAPK8/MAPK9/MAPK10 and MAPK13/MAPK11/MAPK12.
* MAPK13/MAPK11/MAPK12 indirectly activates BAX.
* MAPK13/MAPK11/MAPK12 inhibits AKT3/AKT2/AKT1.
* AKT3/AKT2/AKT1 activates BCL2.
* BCL2 binds TP53.
* MAPK8/MAPK9/MAPK10 indirectly activates BAX.
* PPP2CB group inhibits AKT3/AKT2/AKT1 and BCL2 by dephosphorylation.
* BID activates BAX.
* MAPK1/MAPK3 activates SPHK1/SPHK2.
* Sphingosine 1-phosphate activates S1PR1, S1PR2, S1PR4 and S1PR5.
* S1PR2 activates GNAI2/GNAI3/GNAI1, GNAQ and GNA13.
* GNAI2/GNAI3/GNAI1 activates KRAS/NRAS and PIK3CD group.
* KRAS/NRAS activates RAF1.
* RAF1 activates MAP2K1/MAP2K2 by phosphorylation.
* MAP2K1/MAP2K2 activates MAPK1/MAPK3 by phosphorylation.
* Phosphatidylinositol-3,4,5-trisphosphate activates PDPK1.
* PDPK1 activates AKT3/AKT2/AKT1.
* AKT3/AKT2/AKT1 activates NOS3 by phosphorylation.
* NOS3 activates Nitric oxide.
* PLCB1 group activates D-myo-Inositol 1,4,5-trisphosphate and Diacylglycerol.
* Diacylglycerol activates PRKCA/PRKCB/PRKCG.
* GNAQ activates PLCB1 group.
* GNA13 activates RHOA.
* RHOA activates ROCK1/ROCK2.
* ROCK1/ROCK2 activates PTEN and NFKB1/RELA.
* S1PR1 activates GNAI2/GNAI3/GNAI1.
* S1PR5 activates GNAI2/GNAI3/GNAI1 and GNA13.
* S1PR4 activates GNAI2/GNAI3/GNAI1 and GNA13.

Genes:
* PIK3CD (138416502): phosphatidylinositol-4,5-bisphosphate 3-kinase catalytic subunit alpha/beta/delta [K00922; EC 2.7.1.153]
* PIK3CA (138423491): phosphatidylinositol-4,5-bisphosphate 3-kinase catalytic subunit alpha/beta/delta [K00922; EC 2.7.1.153]
* PIK3CB (138425832): phosphatidylinositol-4,5-bisphosphate 3-kinase catalytic subunit alpha/beta/delta [K00922; EC 2.7.1.153]
* PTEN (138427841): phosphatidylinositol-3,4,5-trisphosphate 3-phosphatase and dual-specificity protein phosphatase PTEN [K01110; EC 3.1.3.16, 3.1.3.48, 3.1.3.67]
* PLD2 (138414826): phospholipase D1/2 [K01115; EC 3.1.4.4]
* PLD1 (138423777): phospholipase D1/2 [K01115; EC 3.1.4.4]
* ACER2 (138433635): alkaline ceramidase [K01441; EC 3.5.1.23]
* ACER1 (138441011): alkaline ceramidase [K01441; EC 3.5.1.23]
* SGPL1 (138430111): sphinganine-1-phosphate aldolase [K01634; EC 4.1.2.27]
* BAX (138419063): apoptosis regulator BAX [K02159]
* BCL2 (138428422): apoptosis regulator Bcl-2 [K02161]
* NFKB1 (138442363): nuclear factor NF-kappa-B p105 subunit [K02580]
* PIK3R1 (138421834): phosphoinositide-3-kinase regulatory subunit alpha/beta/delta [K02649]
* PIK3R2 (138440105): phosphoinositide-3-kinase regulatory subunit alpha/beta/delta [K02649]
* PIK3R3 (138440360): phosphoinositide-3-kinase regulatory subunit alpha/beta/delta [K02649]
* PRKCA (138414601): classical protein kinase C alpha type [K02677; EC 2.7.11.13]
* TNF (138425411): tumor necrosis factor superfamily, member 2 [K03156]
* TNFRSF1A (138437883): tumor necrosis factor receptor superfamily member 1A [K03158]
* TRADD (138418609): tumor necrosis factor receptor type 1-associated DEATH domain protein [K03171]
* TRAF2 (138435304): TNF receptor-associated factor 2 [K03173; EC 2.3.2.27]
* PPP2R1A (138419167): serine/threonine-protein phosphatase 2A regulatory subunit A [K03456]
* PPP2R1B (138421139): serine/threonine-protein phosphatase 2A regulatory subunit A [K03456]
* BDKRB2 (138423477): bradykinin receptor B2 [K03916]
* OPRD1 (138434751): delta-type opioid receptor [K04213]
* ADORA1 (138416302): adenosine receptor A1 [K04265]
* S1PR1 (138445230): sphingosine 1-phosphate receptor 1 [K04288]
* S1PR2 (138440921): sphingosine 1-phosphate receptor 2 [K04292]
* S1PR4 (138441066): sphingosine 1-phosphate receptor 4 [K04293]
* S1PR5 (138440933): sphingosine 1-phosphate receptor 5 [K04295]
* PPP2R2A (138433384): serine/threonine-protein phosphatase 2A regulatory subunit B [K04354]
* PPP2R2B (138441399): serine/threonine-protein phosphatase 2A regulatory subunit B [K04354]
* PPP2R2C (138442725): serine/threonine-protein phosphatase 2A regulatory subunit B [K04354]
* RAF1 (138424298): RAF proto-oncogene serine/threonine-protein kinase [K04366; EC 2.7.11.1]
* MAP2K1 (138444295): mitogen-activated protein kinase kinase 1 [K04368; EC 2.7.12.2]
* MAP2K2 (138440265): mitogen-activated protein kinase kinase 2 [K04369; EC 2.7.12.2]
* MAPK1 (138422868): mitogen-activated protein kinase 1/3 [K04371; EC 2.7.11.24]
* MAPK3 (138428981): mitogen-activated protein kinase 1/3 [K04371; EC 2.7.11.24]
* PPP2CB (138431141): serine/threonine-protein phosphatase 2A catalytic subunit [K04382; EC 3.1.3.16]
* PPP2CA (138441295): serine/threonine-protein phosphatase 2A catalytic subunit [K04382; EC 3.1.3.16]
* MAP3K5 (138444875): mitogen-activated protein kinase kinase kinase 5 [K04426; EC 2.7.11.25]
* MAPK8 (138430308): mitogen-activated protein kinase 8/9/10 (c-Jun N-terminal kinase) [K04440; EC 2.7.11.24]
* MAPK9 (138440071): mitogen-activated protein kinase 8/9/10 (c-Jun N-terminal kinase) [K04440; EC 2.7.11.24]
* MAPK10 (138442181): mitogen-activated protein kinase 8/9/10 (c-Jun N-terminal kinase) [K04440; EC 2.7.11.24]
* MAPK13 (138425840): p38 MAP kinase [K04441; EC 2.7.11.24]
* MAPK11 (138436199): p38 MAP kinase [K04441; EC 2.7.11.24]
* MAPK12 (138436200): p38 MAP kinase [K04441; EC 2.7.11.24]
* TP53 (138447469): tumor protein p53 [K04451]
* AKT3 (138416431): RAC serine/threonine-protein kinase [K04456; EC 2.7.11.1]
* AKT2 (138418135): RAC serine/threonine-protein kinase [K04456; EC 2.7.11.1]
* AKT1 (138423522): RAC serine/threonine-protein kinase [K04456; EC 2.7.11.1]
* RHOA (138424876): Ras homolog gene family, member A [K04513]
* ROCK1 (138428290): Rho-associated protein kinase 1 [K04514; EC 2.7.11.39]
* GNAI2 (138424379): guanine nucleotide-binding protein G(i) subunit alpha [K04630]
* GNAI3 (138432154): guanine nucleotide-binding protein G(i) subunit alpha [K04630]
* GNAI1 (138439242): guanine nucleotide-binding protein G(i) subunit alpha [K04630]
* GNAQ (138433510): guanine nucleotide-binding protein G(q) subunit alpha [K04634]
* GNA13 (138414595): guanine nucleotide-binding protein subunit alpha-13 [K04639]
* CERS1 (138440769): sphingoid base N-stearoyltransferase [K04710; EC 2.3.1.299]
* DEGS1 (138416383): sphingolipid 4-desaturase/C4-monooxygenase [K04712; EC 1.14.19.17, 1.14.18.5]
* DEGS2 (138423633): sphingolipid 4-desaturase/C4-monooxygenase [K04712; EC 1.14.19.17, 1.14.18.5]
* SGMS1 (138427836): sphingomyelin synthase / ceramide phosphoethanolamine synthase / phosphatidylethanolamine phospholipase C [K04714; EC 2.7.8.27, 2.7.8.48, 3.1.4.62]
* SGMS2 (138442330): sphingomyelin synthase / ceramide phosphoethanolamine synthase / phosphatidylethanolamine phospholipase C [K04714; EC 2.7.8.27, 2.7.8.48, 3.1.4.62]
* SGPP1 (138443808): sphingosine-1-phosphate phosphatase 1 [K04716; EC 3.1.3.114]
* SGPP2 (138432924): sphingosine-1-phosphate phosphotase 2 [K04717; EC 3.1.3.114]
* SPHK1 (138414526): sphingosine kinase [K04718; EC 2.7.1.91]
* SPHK2 (138419031): sphingosine kinase [K04718; EC 2.7.1.91]
* BID (138437904): BH3 interacting domain death agonist [K04726]
* RELA (138427043): transcription factor p65 [K04735]
* ABCC1 (138428909): ATP-binding cassette, subfamily C (CFTR/MRP), member 1 [K05665; EC 7.6.2.3]
* FYN (138444729): tyrosine-protein kinase Fyn [K05703; EC 2.7.10.2]
* PLCB1 (138416905): phosphatidylinositol phospholipase C, beta [K05858; EC 3.1.4.11]
* PLCB4 (138416907): phosphatidylinositol phospholipase C, beta [K05858; EC 3.1.4.11]
* PLCB3 (138426985): phosphatidylinositol phospholipase C, beta [K05858; EC 3.1.4.11]
* PLCB2 (138443504): phosphatidylinositol phospholipase C, beta [K05858; EC 3.1.4.11]
* PDPK1 (138429260): 3-phosphoinositide dependent protein kinase-1 [K06276; EC 2.7.11.1]
* KRAS (138437725): GTPase KRas [K07827]
* NRAS (138446533): GTPase NRas [K07828]
* FCER1A (138433902): high affinity immunoglobulin epsilon receptor subunit alpha [K08089]
* GAB2 (138426404): GRB2-associated-binding protein 2 [K08091]
* PPP2R3C (138423142): serine/threonine-protein phosphatase 2A regulatory subunit B'' [K11583]
* PPP2R3A (138426299): serine/threonine-protein phosphatase 2A regulatory subunit B'' [K11583]
* 138431522: serine/threonine-protein phosphatase 2A regulatory subunit B'' [K11583]
* 138930118: serine/threonine-protein phosphatase 2A regulatory subunit B'' [K11583]
* PPP2R5A (138415745): serine/threonine-protein phosphatase 2A regulatory subunit B' [K11584]
* PPP2R5C (138423666): serine/threonine-protein phosphatase 2A regulatory subunit B' [K11584]
* PPP2R5D (138425976): serine/threonine-protein phosphatase 2A regulatory subunit B' [K11584]
* PPP2R5B (138427188): serine/threonine-protein phosphatase 2A regulatory subunit B' [K11584]
* PPP2R5E (138443803): serine/threonine-protein phosphatase 2A regulatory subunit B' [K11584]
* ASAH1 (138431107): acid ceramidase [K12348; EC 3.5.1.23]
* ASAH2 (138427835): neutral ceramidase [K12349; EC 3.5.1.23]
* SMPD1 (138421218): sphingomyelin phosphodiesterase [K12350; EC 3.1.4.12]
* SMPD2 (138444762): sphingomyelin phosphodiesterase 2 [K12351; EC 3.1.4.12]
* NOS3 (138438973): nitric-oxide synthase, endothelial [K13242; EC 1.14.13.39]
* ROCK2 (138436673): Rho-associated protein kinase 2 [K17388; EC 2.7.11.39]
* PRKCE (138436975): novel protein kinase C epsilon type [K18050; EC 2.7.11.13]
* PRKCB (138429162): classical protein kinase C beta type [K19662; EC 2.7.11.13]
* PRKCG (138418278): classical protein kinase C gamma type [K19663; EC 2.7.11.13]
* CERS3 (138423332): very-long-chain ceramide synthase / ultra-long-chain ceramide synthase [K24622; EC 2.3.1.297, 2.3.1.298]
